2-deoxy-D-ribose 1-phosphate degradation in Cytobacillus depressus

Class: Carbohydrate degradation. Proteins placed by automatic annotation (unreviewed entries).

Sub-pathway: D-glyceraldehyde 3-phosphate and acetaldehyde from 2-deoxy-alpha-D-ribose 1-phosphate
Step 2 of 2: deoxyribose-phosphate aldolase (EC 4.1.2.4). Genes: deoC (F7731_03150, A0A6L3VA71)
  2-deoxy-D-ribose 5-phosphate = D-glyceraldehyde 3-phosphate + acetaldehyde [RHEA:12821]
